Bacterial secretion system - Corynebacterium kalinowskii
KEGG pathway ckw03070
Organism: Corynebacterium kalinowskii (Prokaryotes > Bacteria > Actinomycetota > Corynebacterium)
Genes are placed on KEGG's reference pathway by orthology. The organism may not use every step.
Class: Environmental Information Processing > Membrane transport

Genes:
* CKALI_05375: preprotein translocase subunit SecA [K03070; EC 7.4.2.8]
* CKALI_09135: preprotein translocase subunit SecA [K03070; EC 7.4.2.8]
* CKALI_09975: preprotein translocase subunit SecY [K03076]
* ffh (CKALI_07235): Signal recognition particle protein [K03106; EC 3.6.5.4]
* ftsY (CKALI_07250): fused signal recognition particle receptor [K03110]
* tatAy (CKALI_05615): sec-independent protein translocase protein TatA [K03116]
* tatB (CKALI_07605): sec-independent protein translocase protein TatB [K03117]
* tatC (CKALI_05610): sec-independent protein translocase protein TatC [K03118]
* misCB (CKALI_11585): YidC/Oxa1 family membrane protein insertase [K03217]
* yidC (CKALI_12275): YidC/Oxa1 family membrane protein insertase [K03217]
